abscisic acid degradation by glucosylation

Organism: Amaranthus hypochondriacus
Source: AhypochondriacusCyc enzyme list, placed on PMN pathways by enzyme name (computationally predicted pathway/genome database)

Reactions in order:
1. UDP-α-D-glucose + 2-cis-abscisate => β-D-glucopyranosyl abscisate + UDP (EC 2.4.1.263; RXN-8155)
   enzyme: abscisic acid glucosyltransferase, encoded by AH006164
   follows step 2
2. β-D-glucopyranosyl abscisate + H2O => 2-cis-abscisate + D-glucopyranose + H+ (EC 3.2.1.175; RXN-11469)
   no enzyme is linked to this step in the database

Genes (1): AH006164

Identifier: PWY-5272
Synonyms: abscisic acid inactivation; abscisic acid degradation II; ABA conjugation pathway; abscisic acid conjugation pathway
Pathway class: Abscisic Acid Degradation; Metabolite Interconversion
Linked pathways: 2-cis-abscisate -> abscisic acid biosynthesis
Expected taxonomic range: Embryophyta
Evidence in the reference record: author statement, experimental
References: PMID 15862093, 12114582

Summary (from the reference record of this pathway):
General Information: The plant hormone abscisic acid (ABA) is involved in the regulation of several crucial physiological and developmental processes in plants, as well as in the adaptative responses to environmental stresses. The regulation of these processes hinges on the size of the bioactive ABA pool. This pool is thought to be maintained through a finely tuned equilibrium between ABA biosynthesis and catabolism. Among the ABA catabolic pathways, the 8'-hydroxylation pathway leading to the formation of phaseic acid (PA) appears to be the major regulation point. Another important ABA catabolic route operates through the conjugation of ABA (or its hydroxylated derivatives such as PA) with glucose. One of the most widespread conjugates is β-D-glucopyranosyl abscisate (ABA-GE) [PMID 16662451]. ABA conjugates are thought to be physiologically inactive and to accumulate in vacuoles as the plant matures [PMID 16664479]. Recently, however, ABA-GE was postulated to be involved in the long-distance transport of ABA through the vascular system [PMID 11741037]. About this pathway: The glucosylation of ABA to form ABA-GE has been shown to be catalyzed by a number of glucosyltransferases from Adzuki bean and Arabidopsis thaliana [PMID 12114582]. These enzymes require UDP-glucose as substrate for the reaction. They tend to be able to use a variety of substrates such as indole-3-acetate or trans-cinnamate. The existence of a β-glucosidase able to catalyze the release of ABA from ABA-GE has been reported in crude extracts of barley leaves, more specifically in the intercellular washing fluid [PMID 10948220].
